Organism: Leersia perrieri
Source: PlantRegMap
Method: promoter motif matches that lie in conserved elements or pass the FunTFBS conservation filter

Targets with a functional binding site (FunTFBS) (36):
LPERR01G07350, LPERR01G07360, LPERR01G16510, LPERR01G31900, LPERR02G01080, LPERR02G01420, LPERR02G08940, LPERR02G23660, LPERR02G27170, LPERR03G08960, LPERR03G08980, LPERR03G12130, LPERR03G23090, LPERR04G02270, LPERR04G05670, LPERR04G13410, LPERR04G25800, LPERR05G06140, LPERR05G06350, LPERR05G21370, LPERR05G23180, LPERR06G08200, LPERR06G18870, LPERR06G19250, LPERR06G23090,
LPERR07G04800, LPERR07G20160, LPERR08G19290, LPERR08G20440, LPERR09G08860, LPERR09G10440, LPERR09G11040, LPERR09G11050, LPERR12G14580, LPERR12G15370, PURA

Targets with a motif in a conserved element (131):
EPlLPEG00000000975, EPlLPEG00000000976, LPERR01G01240, LPERR01G02630, LPERR01G04960, LPERR01G06240, LPERR01G08000, LPERR01G09100, LPERR01G09260, LPERR01G09720, LPERR01G12140, LPERR01G12590, LPERR01G21980, LPERR01G27020, LPERR01G29850, LPERR01G29890, LPERR01G31240, LPERR01G31960, LPERR01G33450, LPERR01G35070, LPERR01G35600, LPERR01G35670, LPERR01G36950, LPERR02G01110, LPERR02G01530,
LPERR02G04560, LPERR02G13740, LPERR02G15610, LPERR02G16610, LPERR02G16620, LPERR02G20700, LPERR02G24860, LPERR02G25340, LPERR02G26250, LPERR02G27280, LPERR02G29990, LPERR02G30110, LPERR02G30470, LPERR02G30660, LPERR03G01030, LPERR03G01040, LPERR03G01370, LPERR03G01390, LPERR03G02050, LPERR03G02950, LPERR03G10940, LPERR03G11640, LPERR03G12510, LPERR03G12520, LPERR03G13550,
LPERR03G13940, LPERR03G14160, LPERR03G16480, LPERR03G18550, LPERR03G24370, LPERR03G25480, LPERR03G25490, LPERR03G26050, LPERR03G26110, LPERR03G26170, LPERR03G26180, LPERR03G26900, LPERR03G27670, LPERR03G29650, LPERR04G07160, LPERR04G09830, LPERR04G13330, LPERR04G13700, LPERR04G16080, LPERR04G18100, LPERR04G18860, LPERR04G19550, LPERR04G21880, LPERR04G24980, LPERR05G05070,
LPERR05G05400, LPERR05G07350, LPERR05G11750, LPERR05G11900, LPERR05G12850, LPERR05G14940, LPERR05G16890, LPERR05G18950, LPERR05G19730, LPERR05G20010, LPERR05G20020, LPERR05G20360, LPERR06G01690, LPERR06G03430, LPERR06G06890, LPERR06G09030, LPERR06G13670, LPERR06G15480, LPERR06G16490, LPERR06G17280, LPERR07G03980, LPERR07G04400, LPERR07G04790, LPERR07G05830, LPERR07G05900,
LPERR07G17070, LPERR07G17350, LPERR07G19850, LPERR07G20290, LPERR07G24200, LPERR08G09200, LPERR08G12170, LPERR08G14800, LPERR08G16860, LPERR08G20230, LPERR09G00070, LPERR09G03490, LPERR09G13100, LPERR09G13980, LPERR09G14700, LPERR09G15950, LPERR10G05110, LPERR10G05730, LPERR10G07040, LPERR10G07250, LPERR10G07380, LPERR10G13260, LPERR10G14890, LPERR11G02270, LPERR11G05410,
LPERR11G15190, LPERR11G20560, LPERR12G02380, LPERR12G04030, LPERR12G07470, LPERR12G11500

Regulon: LPERR02G08320 targets
